Protein sumoylation in Aspergillus sergii

Class: Protein modification. Proteins placed by automatic annotation (unreviewed entries).

Other members. Genes: BDV39DRAFT_196036 (A0A5N6WTX6), BDV39DRAFT_203824 (A0A5N6X986), BDV39DRAFT_165339 (A0A5N6XLX4)
